# Amino sugar and nucleotide sugar metabolism - Astur gentilis (Northern goshawk)
KEGG pathway agen00520
Organism: Astur gentilis (Northern goshawk) (Eukaryotes > Animals > Birds > Accipitriformes)
Derived from the reference map by orthology, which does not show that the pathway is active here.
Class: Metabolism > Carbohydrate metabolism

## UDP-GlcNAc biosynthesis, eukaryotes, Fru-6P => UDP-GlcNAc (module M00892, complete in this genome)
(1) D-Fructose 6-phosphate => D-Glucosamine 6-phosphate. L-Glutamine + D-Fructose 6-phosphate <=> L-Glutamate + D-Glucosamine 6-phosphate (R00768, EC 2.6.1.16). Catalysed by glutamine---fructose-6-phosphate transaminase (isomerizing): GFPT2 (126051064), GFPT1 (126051398).
(2) D-Glucosamine 6-phosphate => N-Acetyl-D-glucosamine 6-phosphate. Acetyl-CoA + D-Glucosamine 6-phosphate <=> CoA + N-Acetyl-D-glucosamine 6-phosphate (R02058, EC 2.3.1.4). Catalysed by glucosamine-phosphate N-acetyltransferase: GNPNAT1 (126050587).
(3) N-Acetyl-D-glucosamine 6-phosphate <=> N-Acetyl-alpha-D-glucosamine 1-phosphate (R08193, EC 5.4.2.3). Catalysed by phosphoacetylglucosamine mutase: PGM3 (126046209).
(4) N-Acetyl-alpha-D-glucosamine 1-phosphate => UDP-N-acetyl-alpha-D-glucosamine. UTP + N-Acetyl-alpha-D-glucosamine 1-phosphate <=> Diphosphate + UDP-N-acetyl-alpha-D-glucosamine (R00416, EC 2.7.7.23). Catalysed by UDP-N-acetylglucosamine/UDP-N-acetylgalactosamine diphosphorylase: UAP1 (126041836), UAP1L1 (126052503).

## UDP-Glc biosynthesis, Glc => UDP-Glc (module M00549, complete in this genome)
(1) alpha-D-Glucose => alpha-D-Glucose 6-phosphate. ATP + alpha-D-Glucose <=> ADP + alpha-D-Glucose 6-phosphate (R01786, EC 2.7.1.1, 2.7.1.2). Catalysed by hexokinase: HK1 (126042703), 126043031, HK3 (126050777), 126051671; glucokinase: GCK (126051542).
(2) alpha-D-Glucose 6-phosphate <=> D-Glucose 1-phosphate. D-Glucose 1-phosphate <=> alpha-D-Glucose 6-phosphate (R00959, EC 5.4.2.2). Catalysed by phosphoglucomutase: PGM1 (126041578); phosphoglucomutase / phosphopentomutase: PGM2 (126052238).
(3) D-Glucose 1-phosphate <=> UDP-glucose. UTP + D-Glucose 1-phosphate <=> Diphosphate + UDP-glucose (R00289, EC 2.7.7.9). Catalysed by UTP--glucose-1-phosphate uridylyltransferase: UGP2 (126038261).

## GDP-Man biosynthesis, Man => GDP-Man (module M01015, complete in this genome)
(1) D-Mannose => D-Mannose 6-phosphate. ATP + D-Mannose <=> ADP + D-Mannose 6-phosphate (R01326, EC 2.7.1.1). Catalysed by hexokinase: HK1, 126043031, HK3, 126051671.
(2) D-Mannose 6-phosphate <=> D-Mannose 1-phosphate (R01818, EC 5.4.2.8). Catalysed by phosphomannomutase: PMM2 (126034003), PMM1 (126047814).
(3) D-Mannose 1-phosphate <=> GDP-mannose. GTP + D-Mannose 1-phosphate <=> Diphosphate + GDP-mannose (R00885, EC 2.7.7.13). Catalysed by mannose-1-phosphate guanylyltransferase: GMPPB (126049692), GMPPA (126042336).

## UDP-Gal biosynthesis, Gal => UDP-Gal (module M00554, complete in this genome)
(1) alpha-D-Galactose => alpha-D-Galactose 1-phosphate. ATP + alpha-D-Galactose <=> ADP + alpha-D-Galactose 1-phosphate (R01092, EC 2.7.1.6). Catalysed by galactokinase: GALK1 (126043921).
(2) alpha-D-Galactose 1-phosphate <=> UDP-alpha-D-galactose. UDP-glucose + alpha-D-Galactose 1-phosphate <=> D-Glucose 1-phosphate + UDP-alpha-D-galactose (R00955, EC 2.7.7.12). Catalysed by UDPglucose--hexose-1-phosphate uridylyltransferase: GALT (126036361), 126035347.

## GDP-L-Fuc biosynthesis, L-Fuc => GDP-L-Fuc (module M01001, complete in this genome)
(1) L-Fucose => L-Fucose 1-phosphate. ATP + L-Fucose <=> ADP + L-Fucose 1-phosphate (R03161, EC 2.7.1.52). Catalysed by fucokinase: FCSK (126040264).
(2) L-Fucose 1-phosphate <=> GDP-L-fucose. GTP + L-Fucose 1-phosphate <=> Diphosphate + GDP-L-fucose (R01951, EC 2.7.7.30). Catalysed by fucose-1-phosphate guanylyltransferase: FPGT (126041858).

## UDP-Xyl/L-Ara biosynthesis, UDP-Glc => UDP-Xyl => UDP-L-Ala (module M00997, partly present)
(1) UDP-glucose => UDP-glucuronate. UDP-glucose + H2O + 2 NAD+ <=> UDP-glucuronate + 2 NADH + 2 H+ (R00286, EC 1.1.1.22). Catalysed by UDPglucose 6-dehydrogenase: UGDH (126052374).
(2) UDP-glucuronate => UDP-D-xylose. UDP-glucuronate <=> UDP-D-xylose + CO2 (R01384, EC 4.1.1.35). Catalysed by UDP-glucuronate decarboxylase: UXS1 (126052932).
(3) UDP-D-xylose <=> UDP-L-arabinose. Reaction R01473. No gene is listed for this step.

## Further reactions
  N-Acetyl-alpha-D-galactosamine 1-phosphate <=> UDP-N-acetyl-D-galactosamine. UTP + N-Acetyl-alpha-D-galactosamine 1-phosphate <=> Diphosphate + UDP-N-acetyl-D-galactosamine (R10183, EC 2.7.7.83). Catalysed by UDP-N-acetylglucosamine/UDP-N-acetylgalactosamine diphosphorylase: UAP1, UAP1L1.
  N-Acetyl-D-glucosamine => N-Acetyl-D-glucosamine 6-phosphate. ATP + N-Acetyl-D-glucosamine <=> ADP + N-Acetyl-D-glucosamine 6-phosphate (R01201, EC 2.7.1.59). Catalysed by N-acetylglucosamine kinase: NAGK (126036279).
  D-Fructose 6-phosphate <=> D-Mannose 6-phosphate. D-Mannose 6-phosphate <=> D-Fructose 6-phosphate (R00772, EC 5.3.1.8). Catalysed by mannose-6-phosphate isomerase: MPI (126043863).
  UDP-glucose <=> UDP-alpha-D-galactose (R00291, EC 5.1.3.2). Catalysed by UDP-glucose 4-epimerase: GALE (126047075).
  D-Glucosamine 6-phosphate => D-Fructose 6-phosphate. D-Glucosamine 6-phosphate + H2O <=> D-Fructose 6-phosphate + Ammonia (R00765, EC 3.5.99.6). Catalysed by glucosamine-6-phosphate deaminase: GNPDA1 (126051134), GNPDA2 (126053075).
  Chitin => N-Acetyl-D-glucosamine. Chitin + H2O <=> N-Acetyl-D-glucosamine + Chitin (R01206, EC 3.2.1.14). Catalysed by chitinase: 126052355.
  N-Acetyl-D-mannosamine => N-Acetyl-D-mannosamine 6-phosphate. ATP + N-Acetyl-D-mannosamine <=> ADP + N-Acetyl-D-mannosamine 6-phosphate (R02705, EC 2.7.1.60). Catalysed by bifunctional UDP-N-acetylglucosamine 2-epimerase / N-acetylmannosamine kinase: GNE (126036480).
  D-Glucosamine => D-Glucosamine 6-phosphate. ATP + D-Glucosamine <=> ADP + D-Glucosamine 6-phosphate (R01961, EC 2.7.1.1). Catalysed by hexokinase: HK1, 126043031, HK3, 126051671.
  Chitin => Chitobiose. Chitin + H2O <=> Chitobiose + Chitin (R02334, EC 3.2.1.14). Catalysed by chitinase: 126052355.
  Chitobiose => N-Acetyl-D-glucosamine. Chitobiose + H2O <=> 2 N-Acetyl-D-glucosamine (R00022, EC 3.2.1.52). Catalysed by hexosaminidase: HEXA (126043846), HEXB (126035772).
  alpha-D-Glucose 6-phosphate <=> beta-D-Fructose 6-phosphate (R02740, EC 5.3.1.9). Catalysed by glucose-6-phosphate isomerase: GPI (126040838).
  alpha-D-Glucose 6-phosphate <=> D-Fructose 6-phosphate (R13199, EC 5.3.1.9). Catalysed by glucose-6-phosphate isomerase: GPI.
  GDP-L-fucose <=> GDP-4-dehydro-6-deoxy-D-mannose. GDP-L-fucose + NADP+ <=> GDP-4-dehydro-6-deoxy-D-mannose + NADPH + H+ (R05692, EC 1.1.1.271). Catalysed by GDP-L-fucose synthase: GFUS (126049584).
  D-Fructose => D-Fructose 6-phosphate. ATP + D-Fructose <=> ADP + D-Fructose 6-phosphate (R00760, EC 2.7.1.1). Catalysed by hexokinase: HK1, 126043031, HK3, 126051671.
  N-Acetyl-D-galactosamine => N-Acetyl-alpha-D-galactosamine 1-phosphate. N-Acetyl-D-galactosamine + ATP <=> N-Acetyl-alpha-D-galactosamine 1-phosphate + ADP (R08967, EC 2.7.1.157). Catalysed by N-acetylgalactosamine kinase: GALK2 (126043704).

## Other genes on the map
  NANS (126036494): sialic acid synthase [K05304; EC 2.5.1.56, 2.5.1.57, 2.5.1.132]
  NANP (126051776): N-acylneuraminate-9-phosphatase [K01097; EC 3.1.3.29]
  NPL (126041517): N-acetylneuraminate lyase isoform X1 [K01639; EC 4.1.3.3]
  CMAS (126047784): N-acylneuraminate cytidylyltransferase [K21749; EC 2.7.7.43, 2.7.7.92]
  CYB5R4 (126045985): cytochrome b5 reductase 4 isoform X1 [K00326; EC 1.6.2.2]
  CYB5R2 (126047200): NADH-cytochrome b5 reductase 2 [K00326; EC 1.6.2.2]
  CYB5R5 (126042308): NADH-cytochrome b5 reductase-like isoform X1 [K00326; EC 1.6.2.2]
  CYB5R3 (126047926): NADH-cytochrome b5 reductase 3 isoform X1 [K00326; EC 1.6.2.2]
  GMDS (126048690): GDP-mannose 4,6 dehydratase [K01711; EC 4.2.1.47]

## Compounds on the reference map, across all species
UDP-glucose; D-Glucose; UDP-N-acetyl-alpha-D-glucosamine; UDP-alpha-D-galactose; D-Fructose 6-phosphate; D-Fructose; GDP-mannose; D-Glucose 1-phosphate; CMP-N-acetylneuraminate; N-Acetyl-D-glucosamine; D-Mannose; UDP-glucuronate; D-Xylose; UDP-D-xylose; D-Glucuronate; UDP-N-acetyl-D-galactosamine; D-Arabinose; L-Arabinose; alpha-D-Glucose; N-Acetylneuraminate; D-Mannose 6-phosphate; GDP-L-fucose; D-Glucosamine; D-Galacturonate; D-Glucosamine 6-phosphate; N-Acetyl-D-glucosamine 6-phosphate; GDP-glucose; alpha-D-Galactose 1-phosphate; Chitin; ADP-glucose; CDP-glucose; UDP-D-galacturonate; D-Mannose 1-phosphate; N-Acetyl-D-mannosamine; alpha-D-Glucose 6-phosphate; Pectin; Chitosan; UDP-L-arabinose; GDP-D-mannuronate; alpha-D-Galactose; Ferricytochrome b5; Ferrocytochrome b5; L-Fucose; UDP-N-acetylmuramate; N-Acetyl-D-galactosamine; UDP-N-acetyl-D-mannosamine; CDP-4-dehydro-6-deoxy-D-glucose; GDP-4-dehydro-6-deoxy-D-mannose; UDP-apiose; Chitobiose; CDP-abequose; UDP-L-rhamnose; GDP-L-galactose; 1,4-beta-D-Xylan; Arabinan; N-Acetylmuramate; GDP-6-deoxy-D-talose; L-Fucose 1-phosphate; GDP-6-deoxy-D-mannose; N-Glycoloyl-neuraminate; CDP-3,6-dideoxy-D-glucose; CDP-3,6-dideoxy-D-mannose; CMP-N-glycoloylneuraminate; UDP-alpha-D-galactofuranose; beta-L-Arabinose 1-phosphate; 1-Phospho-alpha-D-galacturonate; UDP-4-dehydro-6-deoxy-D-glucose; N-Acetyl-D-mannosamine 6-phosphate; CDP-4-dehydro-3,6-dideoxy-D-glucose; N-Acetyl-alpha-D-glucosamine 1-phosphate; UDP-N-acetyl-2-amino-2-deoxy-D-glucuronate; UDP-2-acetamido-4-dehydro-2,6-dideoxyglucose; UDP-2-acetamido-4-amino-2,4,6-trideoxy-alpha-D-glucose; UDP-N-acetyl-3-(1-carboxyvinyl)-D-glucosamine; D-Glucuronate 1-phosphate; D-Glucosaminide; alpha-D-Glucosamine 1-phosphate; UDP-N-acetyl-D-mannosaminouronate; N-Acetylneuraminate 9-phosphate; D-Galactosamine 6-phosphate; UDP-6-sulfoquinovose; UDP-N-acetyl-D-galactosaminuronic acid; GDP-L-gulose; UDP-L-Ara4N; UDP-L-Ara4FN; UDP-L-Ara4O; Undecaprenyl phosphate alpha-L-Ara4FN; Undecaprenyl phosphate alpha-L-Ara4N; alpha-D-Arabinopyranose 1-phosphate; N-Acetylmuramic acid 6-phosphate; GDP-D-arabinopyranose; CDP-4-dehydro-3,6-dideoxy-D-glucose epimer; CDP-ascarylose; UDP-4-keto-rhamnose; N-Acetyl-alpha-D-galactosamine 1-phosphate; UDP-L-arabinofuranose; UDP-2,3-diacetamido-2,3-dideoxy-alpha-D-glucuronate; UDP-2,3-diacetamido-2,3-dideoxy-alpha-D-mannuronate; 1,6-Anhydro-N-acetyl-beta-muramate; UDP-2-acetamido-2,6-dideoxy-beta-L-arabino-hexos-4-ulose; UDP-4-amino-4,6-dideoxy-N-acetyl-beta-L-altrosamine; UDP-2,4-bis(acetamido)-2,4,6-trideoxy-beta-L-altropyranose; 2,4-Bis(acetamido)-2,4,6-trideoxy-beta-L-altropyranose; Pseudaminic acid; CMP-pseudaminic acid; UDP-N,N'-diacetylbacillosamine; UDP-2-acetamido-3-amino-2,3-dideoxy-alpha-D-glucuronate; UDP-2-acetamido-2-deoxy-alpha-D-ribo-hex-3-uluronate; N,N'-Diacetyllegionaminate; CMP-N,N'-diacetyllegionaminate; 2,4-Diacetamido-2,4,6-trideoxy-D-mannopyranose; GDP-4-amino-4,6-dideoxy-alpha-D-mannose; GDP-4-acetamido-4,6-dideoxy-alpha-D-mannose; 3-Deoxy-D-glycero-D-galacto-non-2-ulopyranosonate; N-Acetylmuramic acid alpha-1-phosphate; 3-Deoxy-D-glycero-D-galacto-non-2-ulopyranosonate 9-phosphate; CMP-3-deoxy-D-glycero-D-galacto-non-2-ulopyranosonate; alpha-D-Galactosamine 1-phosphate

## Modules complete in this genome
  UDP-Glc biosynthesis, Glc => UDP-Glc (M00549)
  UDP-Gal biosynthesis, Gal => UDP-Gal (M00554)
  UDP-GlcNAc biosynthesis, eukaryotes, Fru-6P => UDP-GlcNAc (M00892)
  UDP-GlcNAc biosynthesis, GlcNAc => UDP-GlcNAc (M01003)
  GDP-Man biosynthesis, Man => GDP-Man (M01015)
  GDP-L-Fuc biosynthesis, L-Fuc => GDP-L-Fuc (M01001)
  GDP-Man biosynthesis, Fru-6P => GDP-Man (M01000)

## Related pathways
  Glycolysis / Gluconeogenesis; Pentose and glucuronate interconversions; Fructose and mannose metabolism; Galactose metabolism; Ascorbate and aldarate metabolism; Starch and sucrose metabolism; N-Glycan biosynthesis; Neomycin, kanamycin and gentamicin biosynthesis
